S-adenosyl-L-methionine biosynthesis in Sulfuritalea hydrogenivorans sk43H

Class: Amino-acid biosynthesis. Proteins placed by automatic annotation (unreviewed entries).

Sub-pathway: S-adenosyl-L-methionine from L-methionine
Step 1 of 1: methionine adenosyltransferase (EC 2.5.1.6). Genes: metK (SUTH_00161, W0SAF8), metK (SUTH_00080, W0SAY7)
  L-methionine + ATP + H2O = S-adenosyl-L-methionine + phosphate + diphosphate [RHEA:21080]
